Protoporphyrin-IX biosynthesis in Brevibacillus gelatini

Class: Porphyrin-containing compound metabolism. Proteins placed by automatic annotation (unreviewed entries).

Sub-pathway: 5-aminolevulinate from L-glutamyl-tRNA(Glu)
Step 1 of 2: glutamyl-tRNA reductase (EC 1.2.1.70). Genes: hemA (EDM57_17010, A0A3M8AUQ6)
  (S)-4-amino-5-oxopentanoate + tRNA(Glu) + NADP(+) = L-glutamyl-tRNA(Glu) + NADPH + H(+) [RHEA:12344]
Step 2 of 2: glutamate-1-semialdehyde 2,1-aminomutase (EC 5.4.3.8). Genes: hemL (EDM57_21540, A0A3M8API1), hemL (EDM57_17035, A0A3M8AT82)
  (S)-4-amino-5-oxopentanoate = 5-aminolevulinate [RHEA:14265]

Sub-pathway: coproporphyrinogen-III from 5-aminolevulinate
Step 1 of 4: porphobilinogen synthase (EC 4.2.1.24). Genes: hemB (EDM57_17030, A0A3M8AT78)
  2 5-aminolevulinate = porphobilinogen + 2 H2O + H(+) [RHEA:24064]
Step 3 of 4: uroporphyrinogen-III synthase (EC 4.2.1.75). Genes: EDM57_17025 (A0A3M8AT68)
  hydroxymethylbilane = uroporphyrinogen III + H2O [RHEA:18965]
Step 4 of 4: uroporphyrinogen decarboxylase (EC 4.1.1.37). Genes: hemE (EDM57_17065, A0A3M8AT66)
  uroporphyrinogen III + 4 H(+) = coproporphyrinogen III + 4 CO2 [RHEA:19865]
